Photosynthesis > photophosphorylation > cytochrome b6/f complex > assembly > CCS cytochrome f/c6 maturation system (system II) > assembly factor (Ccs1/CcsB)
Glycine max, MapMan bin assignment (MapMan store resource 533)

Identifier: 1.1.2.9.2.2
Parent bin: Photosynthesis > photophosphorylation > cytochrome b6/f complex > assembly > CCS cytochrome f/c6 maturation system (system II)

Genes assigned to this bin (2):
- glyma.12g045900
- LOC100807003 (cytochrome c biogenesis protein CCS1, chloroplastic)
